Organism: Microbulbifer rhizosphaerae. Proteins placed by automatic annotation (unreviewed entries).

Sub-pathway: glutathione from L-cysteine and L-glutamate
Step 1 of 2: glutamate--cysteine ligase (EC 6.3.2.2). Genes: gshA (FHS09_002503, A0A7W4WCD8)
  L-cysteine + L-glutamate + ATP = gamma-L-glutamyl-L-cysteine + ADP + phosphate + H(+) [RHEA:13285]
Step 2 of 2: glutathione synthase (EC 6.3.2.3). Genes: gshB (FHS09_001838, A0A7W4WB45)
  gamma-L-glutamyl-L-cysteine + glycine + ATP = glutathione + ADP + phosphate + H(+) [RHEA:13557]

Pathway: glutathione biosynthesis (sulfur metabolism) in Microbulbifer rhizosphaerae.
